# Glycolysis / Gluconeogenesis - Streptomyces huasconensis
KEGG pathway shk00010
Organism: Streptomyces huasconensis (Prokaryotes > Bacteria > Actinomycetota > Streptomyces)
The steps and any description are KEGG's general ones. This genome's genes are matched to them by orthology.
Class: Metabolism > Carbohydrate metabolism

Glycolysis is the process of converting glucose into pyruvate and generating small amounts of ATP (energy) and NADH (reducing power). It is a central pathway that produces important precursor metabolites: six-carbon compounds of glucose-6P and fructose-6P and three-carbon compounds of glycerone-P, glyceraldehyde-3P, glycerate-3P, phosphoenolpyruvate, and pyruvate. Acetyl-CoA, another important precursor metabolite, is produced by oxidative decarboxylation of pyruvate. When the enzyme genes of this pathway are examined in completely sequenced genomes, the reaction steps of three-carbon compounds from glycerone-P to pyruvate form a conserved core module, which is found in almost all organisms and which sometimes contains operon structures in bacterial genomes. Gluconeogenesis is a synthesis pathway of glucose from noncarbohydrate precursors. It is essentially a reversal of glycolysis with minor variations of alternative paths.

## Glycolysis (Embden-Meyerhof pathway), glucose => pyruvate (module M00001, complete in this genome)
Step 1: alpha-D-Glucose => alpha-D-Glucose 6-phosphate. ATP + alpha-D-Glucose <=> ADP + alpha-D-Glucose 6-phosphate (R01786, EC 2.7.1.2). Catalysed by glucokinase: J2N69_30840, J2N69_04070, J2N69_09160, J2N69_16660. Alternatively: Polyphosphate + alpha-D-Glucose <=> Polyphosphate + alpha-D-Glucose 6-phosphate (R02189, EC 2.7.1.63). Catalysed by polyphosphate glucokinase: J2N69_23790.
Step 2: alpha-D-Glucose 6-phosphate <=> D-Fructose 6-phosphate (R13199, EC 5.3.1.9). Catalysed by glucose-6-phosphate isomerase: pgi (J2N69_08065).
Step 3: D-Fructose 6-phosphate => D-Fructose 1,6-bisphosphate. ATP + D-Fructose 6-phosphate <=> ADP + D-Fructose 1,6-bisphosphate (R00756, EC 2.7.1.11). Catalysed by ATP-dependent phosphofructokinase / diphosphate-dependent phosphofructokinase: J2N69_25765, J2N69_01830, J2N69_09125.
Step 4: D-Fructose 1,6-bisphosphate <=> Glycerone phosphate + D-Glyceraldehyde 3-phosphate (R01068, EC 4.1.2.13). Catalysed by fructose-bisphosphate aldolase, class II: J2N69_16675, fbaA (J2N69_19585).
Step 5: Glycerone phosphate <=> D-Glyceraldehyde 3-phosphate. D-Glyceraldehyde 3-phosphate <=> Glycerone phosphate (R01015, EC 5.3.1.1). Catalysed by triosephosphate isomerase (TIM): tpiA (J2N69_08080).
Step 6: D-Glyceraldehyde 3-phosphate <=> 3-Phospho-D-glyceroyl phosphate. D-Glyceraldehyde 3-phosphate + Orthophosphate + NAD+ <=> 3-Phospho-D-glyceroyl phosphate + NADH + H+ (R01061, EC 1.2.1.12). Catalysed by glyceraldehyde 3-phosphate dehydrogenase (phosphorylating): J2N69_32650, gap (J2N69_35850), gap (J2N69_08090).
Step 7: 3-Phospho-D-glyceroyl phosphate <=> 3-Phospho-D-glycerate. ATP + 3-Phospho-D-glycerate <=> ADP + 3-Phospho-D-glyceroyl phosphate (R01512, EC 2.7.2.3). Catalysed by phosphoglycerate kinase: J2N69_08085.
Step 8: 3-Phospho-D-glycerate <=> 2-Phospho-D-glycerate. 2-Phospho-D-glycerate <=> 3-Phospho-D-glycerate (R01518, EC 5.4.2.11). Catalysed by 2,3-bisphosphoglycerate-dependent phosphoglycerate mutase: J2N69_16890; 2,3-bisphosphoglycerate-dependent phosphoglycerate mutase: J2N69_02440.
Step 9: 2-Phospho-D-glycerate <=> Phosphoenolpyruvate. 2-Phospho-D-glycerate <=> Phosphoenolpyruvate + H2O (R00658, EC 4.2.1.11). Catalysed by enolase 1/2/3: eno (J2N69_14430).
Step 10: Phosphoenolpyruvate => Pyruvate. ATP + Pyruvate <=> ADP + Phosphoenolpyruvate (R00200, EC 2.7.1.40). Catalysed by pyruvate kinase: pyk (J2N69_25750), pyk (J2N69_08525).

## Gluconeogenesis, oxaloacetate => fructose-6P (module M00003, complete in this genome)
Step 1: Oxaloacetate => Phosphoenolpyruvate. GTP + Oxaloacetate <=> GDP + Phosphoenolpyruvate + CO2 (R00431, EC 4.1.1.32). Catalysed by phosphoenolpyruvate carboxykinase (GTP): J2N69_23460. Alternatively: ITP + Oxaloacetate <=> IDP + Phosphoenolpyruvate + CO2 (R00726, EC 4.1.1.32). Catalysed by phosphoenolpyruvate carboxykinase (GTP): J2N69_23460.
Step 2: Phosphoenolpyruvate <=> 2-Phospho-D-glycerate. Reaction R00658 (eno), as in step 9 of module M00001.
Step 3: 2-Phospho-D-glycerate <=> 3-Phospho-D-glycerate. Reaction R01518 (J2N69_16890, J2N69_02440), as in step 8 of module M00001.
Step 4: 3-Phospho-D-glycerate <=> 3-Phospho-D-glyceroyl phosphate. Reaction R01512 (J2N69_08085), as in step 7 of module M00001.
Step 5: 3-Phospho-D-glyceroyl phosphate <=> D-Glyceraldehyde 3-phosphate. Reaction R01061 (J2N69_32650, gap), as in step 6 of module M00001.
Step 6: D-Glyceraldehyde 3-phosphate <=> Glycerone phosphate. Reaction R01015 (tpiA), as in step 5 of module M00001.
Step 7: Glycerone phosphate + D-Glyceraldehyde 3-phosphate <=> D-Fructose 1,6-bisphosphate. Reaction R01068 (J2N69_16675, fbaA), as in step 4 of module M00001.
Step 8: D-Fructose 1,6-bisphosphate => D-Fructose 6-phosphate. D-Fructose 1,6-bisphosphate + H2O <=> D-Fructose 6-phosphate + Orthophosphate (R00762, EC 3.1.3.11). Catalysed by fructose-1,6-bisphosphatase II: glpX (J2N69_23755).

## Pyruvate oxidation, pyruvate => acetyl-CoA (module M00307, complete in this genome)
Step 1: Pyruvate + Thiamin diphosphate => 2-(alpha-Hydroxyethyl)thiamine diphosphate. Pyruvate + Thiamin diphosphate <=> 2-(alpha-Hydroxyethyl)thiamine diphosphate + CO2 (R00014, EC 1.2.4.1). Catalysed by pyruvate dehydrogenase E1 component: aceE (J2N69_09420), aceE (J2N69_10495).
Step 2: 2-(alpha-Hydroxyethyl)thiamine diphosphate + Enzyme N6-(lipoyl)lysine <=> [Dihydrolipoyllysine-residue acetyltransferase] S-acetyldihydrolipoyllysine + Thiamin diphosphate (R03270, EC 1.2.4.1). Catalysed by pyruvate dehydrogenase E1 component: aceE.
Step 3: [Dihydrolipoyllysine-residue acetyltransferase] S-acetyldihydrolipoyllysine <=> Acetyl-CoA + Enzyme N6-(dihydrolipoyl)lysine. Acetyl-CoA + Enzyme N6-(dihydrolipoyl)lysine <=> CoA + [Dihydrolipoyllysine-residue acetyltransferase] S-acetyldihydrolipoyllysine (R02569, EC 2.3.1.12). Catalysed by pyruvate dehydrogenase E2 component (dihydrolipoyllysine-residue acetyltransferase): sucB (J2N69_09410).
- Alternative to steps 1-3: Pyruvate => Acetyl-CoA. Pyruvate + CoA + NAD+ <=> Acetyl-CoA + CO2 + NADH + H+ (R00209, EC 1.2.1.104). Catalysed by pyruvate dehydrogenase E1 component: aceE; dihydrolipoyl dehydrogenase: lpdA (J2N69_01725), lpdA (J2N69_09405); pyruvate dehydrogenase E2 component (dihydrolipoyllysine-residue acetyltransferase): sucB. Alternatively: 2 Reduced ferredoxin + Acetyl-CoA + CO2 + 2 H+ <=> 2 Oxidized ferredoxin + Pyruvate + CoA (R01196, EC 1.2.7.11). Catalysed by 2-oxoglutarate/2-oxoacid ferredoxin oxidoreductase subunit alpha: J2N69_21755; 2-oxoglutarate/2-oxoacid ferredoxin oxidoreductase subunit beta: J2N69_21750.
Step 4: Enzyme N6-(dihydrolipoyl)lysine <=> Enzyme N6-(lipoyl)lysine. Enzyme N6-(dihydrolipoyl)lysine + NAD+ <=> Enzyme N6-(lipoyl)lysine + NADH + H+ (R07618, EC 1.8.1.4). Catalysed by dihydrolipoyl dehydrogenase: lpdA.

## Further reactions
- alpha-D-Glucose <=> beta-D-Glucose (R01602, EC 5.1.3.3). Catalysed by aldose 1-epimerase: J2N69_31545, J2N69_10605, J2N69_19575.
- beta-D-Glucose => beta-D-Glucose 6-phosphate. ATP + beta-D-Glucose <=> ADP + beta-D-Glucose 6-phosphate (R01600, EC 2.7.1.2). Catalysed by glucokinase: J2N69_30840, J2N69_04070, J2N69_09160, J2N69_16660.
- beta-D-Glucose => beta-D-Glucose 6-phosphate. Polyphosphate + beta-D-Glucose <=> Polyphosphate + beta-D-Glucose 6-phosphate (R02187, EC 2.7.1.63). Catalysed by polyphosphate glucokinase: J2N69_23790.
- alpha-D-Glucose 6-phosphate <=> beta-D-Glucose 6-phosphate (R02739, EC 5.3.1.9). Catalysed by glucose-6-phosphate isomerase: pgi.
- alpha-D-Glucose 6-phosphate <=> beta-D-Fructose 6-phosphate (R02740, EC 5.3.1.9). Catalysed by glucose-6-phosphate isomerase: pgi.
- D-Fructose 6-phosphate <=> D-Fructose 1,6-bisphosphate. Diphosphate + D-Fructose 6-phosphate <=> Orthophosphate + D-Fructose 1,6-bisphosphate (R00764, EC 2.7.1.90). Catalysed by ATP-dependent phosphofructokinase / diphosphate-dependent phosphofructokinase: J2N69_25765, J2N69_01830, J2N69_09125.
- Pyruvate <=> Phosphoenolpyruvate. ATP + Pyruvate + Orthophosphate <=> AMP + Phosphoenolpyruvate + Diphosphate (R00206, EC 2.7.9.1). Catalysed by pyruvate, orthophosphate dikinase: ppdK (J2N69_11015).
- Acetyl-CoA => Acetate. ATP + Acetate + CoA <=> ADP + Acetyl-CoA + Orthophosphate (R00229, EC 6.2.1.13). Catalysed by acetate---CoA ligase (ADP-forming): J2N69_15610.
- Acetate => Acetyl-CoA. ATP + Acetate + CoA <=> AMP + Diphosphate + Acetyl-CoA (R00235, EC 6.2.1.1). Catalysed by acetyl-CoA synthetase: acs (J2N69_20215).
- Acetaldehyde <=> Acetate. Acetaldehyde + NAD+ + H2O <=> Acetate + NADH + H+ (R00710, EC 1.2.1.3). Catalysed by aldehyde dehydrogenase (NAD+): J2N69_02425, J2N69_06780, J2N69_10275, J2N69_20635, J2N69_23115.
- Acetaldehyde <=> Acetate. Acetaldehyde + NADP+ + H2O <=> Acetate + NADPH + H+ (R00711, EC 1.2.1.-). Catalysed by aldehyde dehydrogenase: J2N69_02820.
- Ethanol <=> Acetaldehyde. Ethanol + NAD+ <=> Acetaldehyde + NADH + H+ (R00754, EC 1.1.1.1). Catalysed by S-(hydroxymethyl)glutathione dehydrogenase / alcohol dehydrogenase: J2N69_10175, J2N69_06775; alcohol dehydrogenase, propanol-preferring: J2N69_34505.
- D-Glucose => alpha-D-Glucose 6-phosphate. Protein N(pi)-phospho-L-histidine + D-Glucose <=> Protein histidine + alpha-D-Glucose 6-phosphate (R02738, EC 2.7.1.199). Catalysed by sugar PTS system EIIA component: J2N69_04940.
- Salicin => Salicin 6-phosphate. Protein N(pi)-phospho-L-histidine + Salicin <=> Protein histidine + Salicin 6-phosphate (R04394, EC 2.7.1.-). Catalysed by sugar PTS system EIIA component: J2N69_04940.
- Salicin 6-phosphate => beta-D-Glucose 6-phosphate. Salicin 6-phosphate + H2O <=> Salicyl alcohol + beta-D-Glucose 6-phosphate (R05134, EC 3.2.1.86). Catalysed by 6-phospho-beta-glucosidase: J2N69_32275, J2N69_12275.
- Arbutin => Arbutin 6-phosphate. Protein N(pi)-phospho-L-histidine + Arbutin <=> Protein histidine + Arbutin 6-phosphate (R05132, EC 2.7.1.-). Catalysed by sugar PTS system EIIA component: J2N69_04940.
- Arbutin 6-phosphate => beta-D-Glucose 6-phosphate. Arbutin 6-phosphate + H2O <=> Hydroquinone + beta-D-Glucose 6-phosphate (R05133, EC 3.2.1.86). Catalysed by 6-phospho-beta-glucosidase: J2N69_32275, J2N69_12275.

## Modules complete in this genome
- Glycolysis, core module involving three-carbon compounds (M00002)
- Gluconeogenesis, oxaloacetate => fructose-6P (M00003)
- Glycolysis (Embden-Meyerhof pathway), glucose => pyruvate (M00001)
- Pyruvate oxidation, pyruvate => acetyl-CoA (M00307)
